Organism: Citrus clementina
Source: MapMan bin assignment (PLAZA 5.0)

Regulatory protein (1):
LOC18054164

Regulatory protein (2):
Ciclev10030177m.g, LOC18043956

Lignin polymerization scaffold protein (4):
LOC18043966 LOC18034935 LOC18038886 LOC18039366

MapMan bin: Cell wall organisation > Casparian strip formation
Identifier: 21.10
Parent bin: Cell wall organisation
Child terms with annotated genes: Cell wall organisation > Casparian strip formation > regulatory protein (MYB36) (1); Cell wall organisation > Casparian strip formation > regulatory protein (ESB1) (2); Cell wall organisation > Casparian strip formation > lignin polymerization scaffold protein (CASP) (4)
